MapMan bin: RNA processing > RNA surveillance > non-canonical RNA decapping and decay > exoribonuclease (RAT1/XRN2)
Species: Lonicera japonica
Database: MapMan bin assignment (PLAZA 5.0)
Identifier: 16.4.3.2
Parent bin: RNA processing > RNA surveillance > non-canonical RNA decapping and decay

Genes assigned to this bin (2):
- Lj4A26G46
- Lj4C796G5
